Organism: Mesitornis unicolor. Proteins placed by automatic annotation (unreviewed entries).

Member: cyclic pyranopterin monophosphate synthase (EC 4.6.1.17); GTP 3',8-cyclase (EC 4.1.99.22). Genes: N332_05041 (A0A091R7T9)
  (8S)-3',8-cyclo-7,8-dihydroguanosine 5'-triphosphate = cyclic pyranopterin phosphate + diphosphate [RHEA:49580]
  GTP + AH2 + S-adenosyl-L-methionine = (8S)-3',8-cyclo-7,8-dihydroguanosine 5'-triphosphate + 5'-deoxyadenosine + L-methionine + A + H(+) [RHEA:49576]
Other members. Genes: N332_05040 (A0A091R5A1)

Pathway: molybdopterin biosynthesis (cofactor biosynthesis) in Mesitornis unicolor.
